Organism: Dechloromonas denitrificans G6, genome GCF_020510645.1 (Betaproteobacteria); 9 of 12 orthologous groups of one pathway present.

- AtpA, FoF1-type ATP synthase, alpha subunit (COG0056; EC 7.1.2.2): KI615_RS02365 (WP_226472142.1, 486 aa), KI615_RS21355 (WP_226417720.1, 512 aa)
  ATP + H2O + 4 H(+)(in) = ADP + phosphate + 5 H(+)(out)
- AtpD, FoF1-type ATP synthase, beta subunit (COG0055; EC 7.1.2.2): KI615_RS02395 (WP_226472146.1, 476 aa), KI615_RS21365 (WP_226417722.1, 467 aa)
  ATP + H2O + 4 H(+)(in) = ADP + phosphate + 5 H(+)(out)
- AtpG, FoF1-type ATP synthase, gamma subunit (COG0224; EC 7.1.2.2): KI615_RS02360 (WP_226472141.1, 280 aa), KI615_RS21360 (WP_226417721.1, 286 aa)
  ATP + H2O + 4 H(+)(in) = ADP + phosphate + 5 H(+)(out)
- AtpH, FoF1-type ATP synthase, delta subunit (COG0712; EC 7.1.2.2): KI615_RS02370 (WP_226472143.1, 247 aa), KI615_RS21350 (WP_226417719.1, 178 aa)
  ATP + H2O + 4 H(+)(in) = ADP + phosphate + 5 H(+)(out)
- AtpC, FoF1-type ATP synthase, epsilon subunit (COG0355; EC 7.1.2.2): KI615_RS02390 (WP_226472145.1, 133 aa), KI615_RS21370 (WP_226417723.1, 141 aa)
  ATP + H2O + 4 H(+)(in) = ADP + phosphate + 5 H(+)(out)
- AtpB, FoF1-type ATP synthase, membrane subunit a (COG0356; EC 7.1.2.2): KI615_RS02380 (WP_226472144.1, 236 aa), KI615_RS21335 (WP_226417717.1, 266 aa)
  ATP + H2O + 4 H(+)(in) = ADP + phosphate + 5 H(+)(out)
- AtpF, FoF1-type ATP synthase, membrane subunit b or b' (COG0711; EC 7.1.2.2): KI615_RS02370 (WP_226472143.1, 247 aa), KI615_RS15820 (WP_226471290.1, 888 aa), KI615_RS21345 (WP_226417718.1, 156 aa)
  ATP + H2O + 4 H(+)(in) = ADP + phosphate + 5 H(+)(out)
- AtpE, FoF1-type ATP synthase, membrane subunit c/Archaeal/vacuolar-type H+-ATPase, subunit K (COG0636; EC 7.1.2.2): KI615_RS02375 (WP_226418230.1, 88 aa), KI615_RS21340 (WP_226403060.1, 87 aa)
  ATP + H2O + 4 H(+)(in) = ADP + phosphate + 5 H(+)(out)
- AtpI, FoF1-type ATP synthase accessory protein AtpI (COG3312; EC 7.1.2.2): KI615_RS21330 (WP_226417716.1, 118 aa)
  ATP + H2O + 4 H(+)(in) = ADP + phosphate + 5 H(+)(out)
Not found in this genome: AtpZ (COG5336), Atp1 (COG5756), AtpR (COG5757)

Pathway or system: FoF1-type ATP synthase.
